# Nucleotide metabolism > purines > catabolism

Organism: Selaginella moellendorffii
Source: MapMan bin assignment (PLAZA 5.0)

Nucleotide metabolism > purines > catabolism > 5'-nucleotidase (2):
- SMO356G0200
- SMO364G0546

Nucleotide metabolism > purines > catabolism > ureidoglycolate amidohydrolase (1):
- SMO358G0475

Nucleotide metabolism > purines > catabolism > guanosine deaminase (GSDA) (1):
SMO228G0052

Nucleotide metabolism > purines > catabolism > NSH1-NSH2 nucleoside hydrolase heterodimer (1):
SMO358G0460

Nucleotide metabolism > purines > catabolism > xanthine dehydrogenase (XDH) (1):
SMO351G0580

Nucleotide metabolism > purines > catabolism > urate oxidase (UOX) (1):
- SMO134G0227

Nucleotide metabolism > purines > catabolism > S-allantoin synthase (TTL) (3):
SMO367G0371, SMO197G0011, SMO367G0431

Nucleotide metabolism > purines > catabolism > allantoinase (1):
SMO145G0108

Nucleotide metabolism > purines > catabolism > allantoate amidohydrolase (AAH) (1):
SMO117G0201

Identifier: 6.1.5
Parent bin: Nucleotide metabolism > purines
Child terms with annotated genes: Nucleotide metabolism > purines > catabolism > 5'-nucleotidase (2); Nucleotide metabolism > purines > catabolism > ureidoglycolate amidohydrolase (1); Nucleotide metabolism > purines > catabolism > guanosine deaminase (GSDA) (1); Nucleotide metabolism > purines > catabolism > NSH1-NSH2 nucleoside hydrolase heterodimer (1); Nucleotide metabolism > purines > catabolism > xanthine dehydrogenase (XDH) (1); Nucleotide metabolism > purines > catabolism > urate oxidase (UOX) (1); Nucleotide metabolism > purines > catabolism > S-allantoin synthase (TTL) (3); Nucleotide metabolism > purines > catabolism > allantoinase (1); Nucleotide metabolism > purines > catabolism > allantoate amidohydrolase (AAH) (1)
